Photosynthesis > photorespiration > glycine decarboxylase complex
Solanum lycopersicum, MapMan bin assignment (PLAZA 5.0)

Identifier: 1.3.4
Parent bin: Photosynthesis > photorespiration
Child terms with annotated genes: Photosynthesis > photorespiration > glycine decarboxylase complex > glycine dehydrogenase component P-protein (1); Photosynthesis > photorespiration > glycine decarboxylase complex > aminomethyltransferase component T-protein (1); Photosynthesis > photorespiration > glycine decarboxylase complex > dihydrolipoyl dehydrogenase component L-protein (2); Photosynthesis > photorespiration > glycine decarboxylase complex > lipoamide-containing component H-protein (3)

Photosynthesis > photorespiration > glycine decarboxylase complex > glycine dehydrogenase component P-protein (1):
- LOC101260070 (glycine dehydrogenase (decarboxylating), mitochondrial)

Photosynthesis > photorespiration > glycine decarboxylase complex > aminomethyltransferase component T-protein (1):
LOC101249137

Photosynthesis > photorespiration > glycine decarboxylase complex > dihydrolipoyl dehydrogenase component L-protein (2):
LOC101245444, LOC544237

Photosynthesis > photorespiration > glycine decarboxylase complex > lipoamide-containing component H-protein (3):
LOC101258615, ADH11A4a, LOC101244882
